5-phospho-alpha-D-ribose 1-diphosphate biosynthesis in Mycolicibacterium parafortuitum

Class: Metabolic intermediate biosynthesis. Proteins placed by automatic annotation (unreviewed entries).

Sub-pathway: 5-phospho-alpha-D-ribose 1-diphosphate from D-ribose 5-phosphate (route I)
Step 1 of 1: ribose-phosphate diphosphokinase (EC 2.7.6.1). Genes: prs (MPP7335_05518, A0A375YRF4)
  D-ribose 5-phosphate + ATP = 5-phospho-alpha-D-ribose 1-diphosphate + AMP + H(+) [RHEA:15609]
